Pathway: Fructose and mannose metabolism - Oncorhynchus masou masou (cherry salmon)
KEGG pathway omm00051
Organism: Oncorhynchus masou masou (cherry salmon) (Eukaryotes > Animals > Fishes > other Teleostei)
The steps and any description are KEGG's general ones. This genome's genes are matched to them by orthology.
Class: Metabolism > Carbohydrate metabolism

GDP-Man biosynthesis, Man => GDP-Man (module M01015, complete in this genome):
(1) D-Mannose => D-Mannose 6-phosphate. ATP + D-Mannose <=> ADP + D-Mannose 6-phosphate (R01326, EC 2.7.1.1). Catalysed by hexokinase: 135512118, hkdc1 (135512119), 135513911, 135523434, 135523618, 135538049, 135543529, 135548639.
(2) D-Mannose 6-phosphate <=> D-Mannose 1-phosphate (R01818, EC 5.4.2.8). Catalysed by phosphomannomutase: 135507238, 135507243, 135554207, 135555556.
(3) D-Mannose 1-phosphate => GDP-mannose. GTP + D-Mannose 1-phosphate <=> Diphosphate + GDP-mannose (R00885, EC 2.7.7.13). Catalysed by mannose-1-phosphate guanylyltransferase: 135519708, gmppb (135541318), 135547144.

GDP-L-Fuc biosynthesis, GDP-Man => GDP-L-Fuc (module M01016, complete in this genome):
(1) GDP-mannose => GDP-4-dehydro-6-deoxy-D-mannose. GDP-mannose <=> GDP-4-dehydro-6-deoxy-D-mannose + H2O (R00888, EC 4.2.1.47). Catalysed by GDPmannose 4,6-dehydratase: gmds (135513105).
(2) GDP-4-dehydro-6-deoxy-D-mannose => GDP-L-fucose. GDP-L-fucose + NADP+ <=> GDP-4-dehydro-6-deoxy-D-mannose + NADPH + H+ (R05692, EC 1.1.1.271). Catalysed by GDP-L-fucose synthase: 135513107, 135554516, 135554527, 135556233.

Further reactions:
D-Fructose 6-phosphate <=> D-Mannose 6-phosphate. D-Mannose 6-phosphate <=> D-Fructose 6-phosphate (R00772, EC 5.3.1.8). Catalysed by mannose-6-phosphate isomerase: mpi (135509643).
D-Fructose => D-Fructose 6-phosphate. ATP + D-Fructose <=> ADP + D-Fructose 6-phosphate (R00760, EC 2.7.1.1). Catalysed by hexokinase: 135512118, hkdc1, 135513911, 135523434, 135523618, 135538049, 135543529, 135548639.
D-Fructose 6-phosphate => D-Fructose 1,6-bisphosphate. ATP + D-Fructose 6-phosphate <=> ADP + D-Fructose 1,6-bisphosphate (R00756, EC 2.7.1.11). Catalysed by 6-phosphofructokinase 1: 135503971, pfkpa (135522651), 135528530, pfkmb (135539994), 135541948, 135547747, 135558654.
D-Fructose 1,6-bisphosphate => D-Fructose 6-phosphate. D-Fructose 1,6-bisphosphate + H2O <=> D-Fructose 6-phosphate + Orthophosphate (R00762, EC 3.1.3.11). Catalysed by fructose-1,6-bisphosphatase I: 135517662, 135534056, 135534631, 135544201, 135548192.
D-Fructose 1,6-bisphosphate <=> D-Glyceraldehyde 3-phosphate. D-Fructose 1,6-bisphosphate <=> Glycerone phosphate + D-Glyceraldehyde 3-phosphate (R01068, EC 4.1.2.13). Catalysed by fructose-bisphosphate aldolase, class I: aldoab (135523943), 135526244, 135537532, 135537533, 135538798, 135545288, 135545751, 135552932, aldoaa (135555984), 135556093.
D-Glyceraldehyde 3-phosphate <=> Glycerone phosphate (R01015, EC 5.3.1.1). Catalysed by triosephosphate isomerase (TIM): 135520061, 135522430, 135549993, 135552254.
beta-D-Fructose 2,6-bisphosphate => D-Fructose 6-phosphate. beta-D-Fructose 2,6-bisphosphate + H2O <=> D-Fructose 6-phosphate + Orthophosphate (R00763, EC 3.1.3.46). Catalysed by 6-phosphofructo-2-kinase / fructose-2,6-biphosphatase 3: 135514889, 135515906; fructose-2,6-bisphosphatase: tigara (135509134), tigarb (135515854); 6-phosphofructo-2-kinase / fructose-2,6-biphosphatase 1: 135504055, 135516072; 6-phosphofructo-2-kinase / fructose-2,6-biphosphatase 2: 135504286, 135528200, 135540097, 135542047; 6-phosphofructo-2-kinase / fructose-2,6-biphosphatase 4: 135539958, 135540154, 135542101.
D-Fructose => D-Fructose 1-phosphate. ATP + D-Fructose <=> ADP + D-Fructose 1-phosphate (R00866, EC 2.7.1.3). Catalysed by ketohexokinase: khk (135508494).
D-Fructose 1-phosphate <=> Glycerone phosphate + D-Glyceraldehyde (R02568, EC 4.1.2.13). Catalysed by fructose-bisphosphate aldolase, class I: aldoab, 135526244, 135537532, 135537533, 135538798, 135545288, 135545751, 135552932, aldoaa, 135556093.
D-Glyceraldehyde => D-Glyceraldehyde 3-phosphate. ATP + D-Glyceraldehyde <=> ADP + D-Glyceraldehyde 3-phosphate (R01059, EC 2.7.1.28). Catalysed by triose/dihydroxyacetone kinase / FAD-AMP lyase (cyclizing): tkfc (135529339).
beta-D-Fructose 2,6-bisphosphate => beta-D-Fructose 6-phosphate. beta-D-Fructose 2,6-bisphosphate + H2O <=> beta-D-Fructose 6-phosphate + Orthophosphate (R02731, EC 3.1.3.46). Catalysed by 6-phosphofructo-2-kinase / fructose-2,6-biphosphatase 3: 135514889, 135515906; fructose-2,6-bisphosphatase: tigara, tigarb.
D-Sorbitol <=> D-Fructose. D-Sorbitol + NAD+ <=> D-Fructose + NADH + H+ (R00875, EC 1.1.1.14). Catalysed by L-iditol 2-dehydrogenase: 135504363, 135547951.
D-Sorbitol <=> alpha-D-Glucose. D-Sorbitol + NADP+ <=> alpha-D-Glucose + NADPH + H+ (R01787, EC 1.1.1.21). Catalysed by aldehyde reductase: 135514775.
alpha-D-Glucose <=> D-Fructose (R00878, EC 5.3.1.5). Catalysed by xylose isomerase: 135522102.
L-Fucose => L-Fucose 1-phosphate. ATP + L-Fucose <=> ADP + L-Fucose 1-phosphate (R03161, EC 2.7.1.52). Catalysed by fucokinase: 135509722.
L-Fucose 1-phosphate <=> GDP-L-fucose. GTP + L-Fucose 1-phosphate <=> Diphosphate + GDP-L-fucose (R01951, EC 2.7.7.30). Catalysed by fucose-1-phosphate guanylyltransferase: fpgt (135512568).
L-Fuconate => 2-Dehydro-3-deoxy-L-fuconate. L-Fuconate <=> 2-Dehydro-3-deoxy-L-fuconate + H2O (R03688, EC 4.2.1.68). Catalysed by L-fuconate dehydratase: enosf1 (135522574).
alpha-L-Fucopyranose <=> beta-L-Fucopyranose (R10764, EC 5.1.3.29). Catalysed by L-fucose mutarotase: fuom (135510787).

Modules complete in this genome:
GDP-L-Fuc biosynthesis, GDP-Man => GDP-L-Fuc (M01016)
GDP-Man biosynthesis, Man => GDP-Man (M01015)
GDP-Man biosynthesis, Fru-6P => GDP-Man (M01000)
